Pathway: Phenylalanine, tyrosine and tryptophan biosynthesis - Dokdonia donghaensis
KEGG pathway ddo00400
Organism: Dokdonia donghaensis (Prokaryotes > Bacteria > Bacteroidota > Dokdonia)
Derived from the reference map by orthology, which does not show that the pathway is active here.
Class: Metabolism > Amino acid metabolism

Tryptophan biosynthesis, chorismate => tryptophan (module M00023, complete in this genome):
Step 1: Chorismate => Anthranilate. Chorismate + Ammonia <=> Anthranilate + Pyruvate + H2O (R00985, EC 4.1.3.27). Catalysed by anthranilate synthase component I: trpE (I597_1445); anthranilate synthase component II: pabA (I597_1444). Alternatively: Chorismate + L-Glutamine <=> Anthranilate + Pyruvate + L-Glutamate (R00986, EC 4.1.3.27). Catalysed by anthranilate synthase component I: trpE; anthranilate synthase component II: pabA.
Step 2: Anthranilate <=> N-(5-Phospho-D-ribosyl)anthranilate. N-(5-Phospho-D-ribosyl)anthranilate + Diphosphate <=> Anthranilate + 5-Phospho-alpha-D-ribose 1-diphosphate (R01073, EC 2.4.2.18). Catalysed by anthranilate phosphoribosyltransferase: trpD2 (I597_1442).
Step 3: N-(5-Phospho-D-ribosyl)anthranilate <=> 1-(2-Carboxyphenylamino)-1-deoxy-D-ribulose 5-phosphate (R03509, EC 5.3.1.24). Catalysed by phosphoribosylanthranilate isomerase: trpF (I597_1439).
Step 4: 1-(2-Carboxyphenylamino)-1-deoxy-D-ribulose 5-phosphate <=> Indoleglycerol phosphate. 1-(2-Carboxyphenylamino)-1-deoxy-D-ribulose 5-phosphate <=> Indoleglycerol phosphate + CO2 + H2O (R03508, EC 4.1.1.48). Catalysed by indole-3-glycerol phosphate synthase: trpC (I597_1441).
Step 5: Indoleglycerol phosphate <=> L-Tryptophan. L-Serine + Indoleglycerol phosphate <=> L-Tryptophan + D-Glyceraldehyde 3-phosphate + H2O (R02722, EC 4.2.1.20). Catalysed by tryptophan synthase alpha chain: trpA (I597_1436); tryptophan synthase beta chain: trpB (I597_1438).

Shikimate pathway, phosphoenolpyruvate + erythrose-4P => chorismate (module M00022, partly present):
Step 1: Phosphoenolpyruvate + D-Erythrose 4-phosphate => 2-Dehydro-3-deoxy-D-arabino-heptonate 7-phosphate. Reaction R01826. No gene is listed for this step.
Step 2: 2-Dehydro-3-deoxy-D-arabino-heptonate 7-phosphate => 3-Dehydroquinate. 2-Dehydro-3-deoxy-D-arabino-heptonate 7-phosphate <=> 3-Dehydroquinate + Orthophosphate (R03083, EC 4.2.3.4). Catalysed by 3-dehydroquinate synthase: aroB (I597_1744).
Step 3: 3-Dehydroquinate <=> 3-Dehydroshikimate. 3-Dehydroquinate <=> 3-Dehydroshikimate + H2O (R03084, EC 4.2.1.10). Catalysed by 3-dehydroquinate dehydratase II: aroQ (I597_2631).
Step 4: 3-Dehydroshikimate <=> Shikimate. Reaction R02413. No gene is listed for this step.
Step 5: Shikimate => Shikimate 3-phosphate. ATP + Shikimate <=> ADP + Shikimate 3-phosphate (R02412, EC 2.7.1.71). Catalysed by shikimate kinase: aroK (I597_1415).
Step 6: Shikimate 3-phosphate <=> 5-O-(1-Carboxyvinyl)-3-phosphoshikimate. Phosphoenolpyruvate + Shikimate 3-phosphate <=> Orthophosphate + 5-O-(1-Carboxyvinyl)-3-phosphoshikimate (R03460, EC 2.5.1.19). Catalysed by 3-phosphoshikimate 1-carboxyvinyltransferase: aroA (I597_2821).
Step 7: 5-O-(1-Carboxyvinyl)-3-phosphoshikimate => Chorismate. 5-O-(1-Carboxyvinyl)-3-phosphoshikimate <=> Chorismate + Orthophosphate (R01714, EC 4.2.3.5). Catalysed by chorismate synthase: aroC (I597_2433).

Phenylalanine biosynthesis, chorismate => phenylpyruvate => phenylalanine (module M00024, partly present):
Step 1: Chorismate <=> Prephenate (R01715, EC 5.4.99.5). Catalysed by chorismate mutase: aroF (I597_2829).
Step 2: Prephenate => Phenylpyruvate. Prephenate <=> Phenylpyruvate + H2O + CO2 (R01373, EC 4.2.1.51). Catalysed by prephenate dehydratase: pheA (I597_2832).
Step 3: Phenylpyruvate <=> L-Phenylalanine. L-Phenylalanine + 2-Oxoglutarate <=> Phenylpyruvate + L-Glutamate (R00694, EC 2.6.1.1, 2.6.1.9). Catalysed by aspartate aminotransferase: I597_1301, aspC (I597_2873); histidinol-phosphate aminotransferase: hisC (I597_1996).

Tyrosine biosynthesis, chorismate => HPP => tyrosine (module M00025, partly present):
Step 1: Chorismate <=> Prephenate. Reaction R01715 (aroF), as in step 1 of module M00024.
Step 2: Prephenate <=> 3-(4-Hydroxyphenyl)pyruvate. Prephenate + NAD+ <=> 3-(4-Hydroxyphenyl)pyruvate + CO2 + NADH + H+ (R01728, EC 1.3.1.12). Catalysed by prephenate dehydrogenase: I597_2830.
Step 3: 3-(4-Hydroxyphenyl)pyruvate <=> L-Tyrosine. L-Tyrosine + 2-Oxoglutarate <=> 3-(4-Hydroxyphenyl)pyruvate + L-Glutamate (R00734, EC 2.6.1.1, 2.6.1.9). Catalysed by aspartate aminotransferase: I597_1301, aspC; histidinol-phosphate aminotransferase: hisC.

Further reactions:
* L-Arogenate => L-Phenylalanine. L-Arogenate <=> L-Phenylalanine + H2O + CO2 (R00691, EC 4.2.1.51). Catalysed by prephenate dehydratase: pheA.
* Indoleglycerol phosphate <=> Indole. Indoleglycerol phosphate <=> Indole + D-Glyceraldehyde 3-phosphate (R02340, EC 4.2.1.20). Catalysed by tryptophan synthase alpha chain: trpA; tryptophan synthase beta chain: trpB.
* Indole => L-Tryptophan. L-Serine + Indole <=> L-Tryptophan + H2O (R00674, EC 4.2.1.20). Catalysed by tryptophan synthase alpha chain: trpA; tryptophan synthase beta chain: trpB.
* L-Phenylalanine => L-Tyrosine. Tetrahydrobiopterin + L-Phenylalanine + Oxygen <=> Dihydrobiopterin + L-Tyrosine + H2O (R01795, EC 1.14.16.1). Catalysed by phenylalanine-4-hydroxylase: phhA (I597_1100).

Modules complete in this genome:
* Tryptophan biosynthesis, chorismate => tryptophan (M00023)
